# Monobactam biosynthesis - Bacteroides sp. CACC 737
KEGG pathway bace00261
Organism: Bacteroides sp. CACC 737 (Prokaryotes > Bacteria > Bacteroidota > Bacteroides)
Derived from the reference map by orthology, which does not show that the pathway is active here.
Only part of this genome's gene assignments is listed here.
Class: Metabolism > Biosynthesis of other secondary metabolites

Reactions:
L-Aspartate => 4-Phospho-L-aspartate. ATP + L-Aspartate <=> ADP + 4-Phospho-L-aspartate (R00480, EC 2.7.2.4). Catalysed by bifunctional aspartokinase / homoserine dehydrogenase 1: thrA (H1A11_18210).
Sulfate => Adenylyl sulfate. ATP + Sulfate <=> Diphosphate + Adenylyl sulfate (R00529, EC 2.7.7.4). Catalysed by sulfate adenylyltransferase subunit 1: cysN (H1A11_03890); sulfate adenylyltransferase subunit 2: cysD (H1A11_03885).
(2S,4S)-4-Hydroxy-2,3,4,5-tetrahydrodipicolinate => 2,3,4,5-Tetrahydrodipicolinate. 2,3,4,5-Tetrahydrodipicolinate + NAD+ + H2O <=> (2S,4S)-4-Hydroxy-2,3,4,5-tetrahydrodipicolinate + NADH + H+ (R04198, EC 1.17.1.8). Catalysed by 4-hydroxy-tetrahydrodipicolinate reductase: dapB (H1A11_16330).
(2S,4S)-4-Hydroxy-2,3,4,5-tetrahydrodipicolinate => 2,3,4,5-Tetrahydrodipicolinate. 2,3,4,5-Tetrahydrodipicolinate + NADP+ + H2O <=> (2S,4S)-4-Hydroxy-2,3,4,5-tetrahydrodipicolinate + NADPH + H+ (R04199, EC 1.17.1.8). Catalysed by 4-hydroxy-tetrahydrodipicolinate reductase: dapB.

Other genes on the map:
H1A11_13785: aspartate-semialdehyde dehydrogenase [K00133; EC 1.2.1.11]
